# Cysteine and methionine metabolism - Methanosphaera sp. ISO3-F5
KEGG pathway meis00270
Organism: Methanosphaera sp. ISO3-F5 (Prokaryotes > Archaea > Methanobacteriota > Methanosphaera)
Derived from the reference map by orthology, which does not show that the pathway is active here.
Class: Metabolism > Amino acid metabolism

Cysteine biosynthesis, serine => cysteine (module M00021, complete in this genome)
1) L-Serine <=> O-Acetyl-L-serine. L-Serine + Acetyl-CoA <=> O-Acetyl-L-serine + CoA (R00586, EC 2.3.1.30). Catalysed by serine O-acetyltransferase: cysE (PXD04_07325).
2) O-Acetyl-L-serine + Hydrogen sulfide => L-Cysteine. O-Acetyl-L-serine + Hydrogen sulfide <=> L-Cysteine + Acetate (R00897, EC 2.5.1.47). Catalysed by cysteine synthase: PXD04_02615, cysK (PXD04_07330).

Methionine biosynthesis, aspartate => homoserine => methionine (module M00017, partly present)
1) L-Aspartate => 4-Phospho-L-aspartate. ATP + L-Aspartate <=> ADP + 4-Phospho-L-aspartate (R00480, EC 2.7.2.4). Catalysed by aspartate kinase: PXD04_04355.
2) 4-Phospho-L-aspartate => L-Aspartate 4-semialdehyde. L-Aspartate 4-semialdehyde + Orthophosphate + NADP+ <=> 4-Phospho-L-aspartate + NADPH + H+ (R02291, EC 1.2.1.11). Catalysed by aspartate-semialdehyde dehydrogenase: asd (PXD04_04370).
3) L-Aspartate 4-semialdehyde <=> L-Homoserine. L-Homoserine + NAD+ <=> L-Aspartate 4-semialdehyde + NADH + H+ (R01773, EC 1.1.1.3). Catalysed by homoserine dehydrogenase: PXD04_07290. Alternatively: L-Homoserine + NADP+ <=> L-Aspartate 4-semialdehyde + NADPH + H+ (R01775, EC 1.1.1.3). Catalysed by homoserine dehydrogenase: PXD04_07290.
4) L-Homoserine <=> O-Succinyl-L-homoserine. Succinyl-CoA + L-Homoserine <=> CoA + O-Succinyl-L-homoserine (R01777, EC 2.3.1.46). Catalysed by homoserine O-acetyltransferase/O-succinyltransferase: PXD04_03395, PXD04_06065.
5) O-Succinyl-L-homoserine => L-Cystathionine. Reaction R03260. No gene is listed for this step.
6) From the product of step 3: L-Homoserine => O-Phospho-L-homoserine. Reaction R01771. No gene is listed for this step.
7) O-Phospho-L-homoserine => L-Cystathionine. Reaction R13363. No gene is listed for this step.
8) L-Cystathionine => L-Homocysteine. L-Cystathionine + H2O <=> L-Homocysteine + Ammonia + Pyruvate (R01286, EC 4.4.1.13). Catalysed by cysteine-S-conjugate beta-lyase: PXD04_10580.
9) L-Homocysteine => L-Methionine. 5-Methyltetrahydropteroyltri-L-glutamate + L-Homocysteine <=> Tetrahydropteroyltri-L-glutamate + L-Methionine (R04405, EC 2.1.1.14). Catalysed by 5-methyltetrahydropteroyltriglutamate--homocysteine methyltransferase: PXD04_01410.

Further reactions
L-Methionine => S-Adenosyl-L-methionine. Orthophosphate + Diphosphate + S-Adenosyl-L-methionine <=> ATP + L-Methionine + H2O (R00177, EC 2.5.1.6). Catalysed by S-adenosylmethionine synthetase: PXD04_03105.
S-Methyl-5-thio-D-ribose 1-phosphate <=> S-Methyl-5-thio-D-ribulose 1-phosphate (R04420, EC 5.3.1.23). Catalysed by methylthioribose-1-phosphate isomerase: mtnA (PXD04_02565).
Methanethiol => L-Methionine. O-Acetyl-L-homoserine + Methanethiol <=> L-Methionine + Acetate (R00651, EC 2.5.1.49). Catalysed by O-acetylhomoserine (thiol)-lyase: PXD04_06060.
5'-Methylthioadenosine => 5'-S-Methyl-5'-thioinosine. 5'-Methylthioadenosine + H2O <=> 5'-S-Methyl-5'-thioinosine + Ammonia (R09660, EC 3.5.4.31). Catalysed by 5-methylthioadenosine/S-adenosylhomocysteine deaminase: PXD04_04860.
5'-S-Methyl-5'-thioinosine => S-Methyl-5-thio-D-ribose 1-phosphate. 5'-S-Methyl-5'-thioinosine + Orthophosphate <=> Hypoxanthine + S-Methyl-5-thio-D-ribose 1-phosphate (R09668, EC 2.4.2.44). Catalysed by 5'-methylthioinosine phosphorylase: PXD04_06215.
L-Homocysteine => S-Inosyl-L-homocysteine. S-Inosyl-L-homocysteine + H2O <=> Inosine + L-Homocysteine (R12588, EC 3.13.1.9). Catalysed by S-inosyl-L-homocysteine hydrolase: PXD04_02185.
S-Inosyl-L-homocysteine => S-Adenosyl-L-homocysteine. S-Adenosyl-L-homocysteine + H2O <=> S-Inosyl-L-homocysteine + Ammonia (R00193, EC 3.5.4.28). Catalysed by 5-methylthioadenosine/S-adenosylhomocysteine deaminase: PXD04_04860.
L-Homoserine => O-Acetyl-L-homoserine. Acetyl-CoA + L-Homoserine <=> CoA + O-Acetyl-L-homoserine (R01776, EC 2.3.1.31). Catalysed by homoserine O-acetyltransferase/O-succinyltransferase: PXD04_03395, PXD04_06065.
O-Acetyl-L-homoserine => L-Homocysteine. O-Acetyl-L-homoserine + Hydrogen sulfide <=> L-Homocysteine + Acetate (R01287, EC 2.5.1.49). Catalysed by O-acetylhomoserine (thiol)-lyase: PXD04_06060.
O-Acetyl-L-homoserine => L-Homocysteine. O-Acetyl-L-homoserine + Thiosulfate + Thioredoxin + H+ <=> L-Homocysteine + Sulfite + Thioredoxin disulfide + Acetate (R02026). Catalysed by O-acetylhomoserine (thiol)-lyase: PXD04_06060.
2-Oxobutanoate <=> (S)-2-Aminobutanoate. (S)-2-Aminobutanoate + 2-Oxoglutarate <=> 2-Oxobutanoate + L-Glutamate (R10991, EC 2.6.1.42). Catalysed by branched-chain amino acid aminotransferase: PXD04_03750.
(S)-2-Aminobutanoate => gamma-L-Glutamyl-L-2-aminobutyrate. ATP + L-Glutamate + (S)-2-Aminobutanoate <=> ADP + Orthophosphate + gamma-L-Glutamyl-L-2-aminobutyrate (R10993, EC 6.3.2.2). Catalysed by glutamate---cysteine ligase: PXD04_06865.
L-Cysteine <=> Pyruvate. L-Cysteine + H2O <=> Hydrogen sulfide + Pyruvate + Ammonia (R00782, EC 4.4.1.13). Catalysed by cysteine-S-conjugate beta-lyase: PXD04_10580.
3-Sulfino-L-alanine => 3-Sulfinylpyruvate. 3-Sulfino-L-alanine + 2-Oxoglutarate <=> 3-Sulfinylpyruvate + L-Glutamate (R02619, EC 2.6.1.1). Catalysed by aspartate aminotransferase: PXD04_07205.
L-Cysteine <=> Mercaptopyruvate. L-Cysteine + 2-Oxoglutarate <=> Mercaptopyruvate + Glutamate (R00896, EC 2.6.1.1). Catalysed by aspartate aminotransferase: PXD04_07205.
L-Cysteate <=> 3-Sulfopyruvate. L-Cysteate + 2-Oxoglutarate <=> 3-Sulfopyruvate + L-Glutamate (R02433, EC 2.6.1.1). Catalysed by aspartate aminotransferase: PXD04_07205.
L-Cystine => Thiocysteine. L-Cystine + H2O <=> Pyruvate + Ammonia + Thiocysteine (R02408, EC 4.4.1.13). Catalysed by cysteine-S-conjugate beta-lyase: PXD04_10580.
3-Phosphonooxypyruvate <=> 3-Phospho-D-glycerate. 3-Phospho-D-glycerate + NAD+ <=> 3-Phosphonooxypyruvate + NADH + H+ (R01513, EC 1.1.1.95). Catalysed by D-3-phosphoglycerate dehydrogenase / 2-oxoglutarate reductase: serA (PXD04_01935).
O-Phospho-L-serine => L-Cysteine. O-Phospho-L-serine + Hydrogen sulfide <=> L-Cysteine + Orthophosphate (R07274, EC 2.5.1.47). Catalysed by cysteine synthase: PXD04_02615, cysK.
(2R)-3-Sulfolactate <=> 3-Sulfopyruvate. (2R)-3-Sulfolactate + NAD+ <=> 3-Sulfopyruvate + NADH + H+ (R07136, EC 1.1.1.37). Catalysed by malate dehydrogenase: PXD04_06090.

Modules complete in this genome
Cysteine biosynthesis, serine => cysteine (M00021)
